Organism: Roseivivax marinus TCYB24, genome GCF_022410435.1 (Alphaproteobacteria); 7 of 7 orthologous groups of one pathway present.

- SsuD, Pyrimidine monooxygenase RutA (COG2141; EC 1.14.99.46): LVO79_RS00175 (WP_240092976.1, 385 aa), LVO79_RS02105 (WP_240093201.1, 333 aa)
- PncA, Ureidoacrylate amidohydrolase (COG1335; EC 3.5.1.110): LVO79_RS05545 (WP_240093619.1, 204 aa), LVO79_RS17470 (WP_240092871.1, 199 aa)
- RidA, Enamine deaminase RidA (COG0251; EC 3.5.99.10): LVO79_RS13040 (WP_043845414.1, 133 aa), LVO79_RS17975 (WP_240092927.1, 154 aa), LVO79_RS19685 (WP_240094214.1, 138 aa)
- NfnB, Malonic semialdehyde reductase (COG0778; EC 1.1.1.298): LVO79_RS16015 (WP_043844378.1, 192 aa)
- YdfG, 3-hydroxy acid dehydrogenase (COG4221; 1.1.1.298;EC 1.1.1.381): LVO79_RS03785 (WP_043845828.1, 223 aa), LVO79_RS06195 (WP_240093704.1, 214 aa), LVO79_RS17865 (WP_043845315.1, 250 aa), LVO79_RS19465 (WP_240094519.1, 232 aa)
- RutF, NADH-flavin reductase (COG1853; EC 1.5.1.42): LVO79_RS00185 (WP_081749793.1, 168 aa), LVO79_RS02940 (WP_240093325.1, 201 aa), LVO79_RS05765 (WP_240093649.1, 168 aa)
- UraA, Xanthine/uracil permease (COG2233): LVO79_RS18010 (WP_240092930.1, 455 aa)

Pathway or system: Pyrimidine degradation.
